Organism: Physcomitrium patens
Source: MapMan bin assignment (PLAZA 5.0)

Genes assigned to this bin (6):
LOC112276844, LOC112279063, LOC112284231, LOC112284791, LOC112287919, LOC112291024

MapMan bin: RNA biosynthesis > transcriptional regulation > AHL transcription factor superfamily > clade-A transcription factor (AHL)
Identifier: 15.5.8.1
Parent bin: RNA biosynthesis > transcriptional regulation > AHL transcription factor superfamily
